Organism: Gallus gallus. Proteins placed by automatic annotation (unreviewed entries).

Other members. Genes: RCJMB04_22p13 (Q5ZIX5)

Pathway: phospholipid metabolism (lipid metabolism) in Gallus gallus.
